EMBL GEMs Desulfonatronum lacustre DSM 10312: Vitamins and Cofactor Biosynthesis
Organism: Desulfonatronum lacustre DSM 10312
11 reactions and 8 genes.
The model file names no subsystems; reactions are grouped by the subsystem or pathway that their identifiers have in BiGG, VMH, KEGG or MetaCyc, so a group may be only a fragment of its pathway.

- Chorismate + H+ + IMP + Phosphoenolpyruvate -> CO2 + 2 Phosphate + Pyruvate + Futalosine in the cytosol. Futalosine synthase, encoded by WP_051434597.1.
- H2O + Futalosine -> Hypoxanthine + De-hypoxanthine futalosine in the cytosol. Futalosine hydrolase (EC 3.2.2.26), no gene assigned.
- 2 S-Adenosyl-L-methionine + 2 Flavodoxin reduced + De-hypoxanthine futalosine -> 2 5'-Deoxyadenosine + 2 Flavodoxin semi oxidized + 2 L-Methionine + Cyclic de-hypoxanthine futalosine in the cytosol. Dehypoxanthinylfutalosine cyclase, encoded by WP_035261793.1 or WP_084032129.1.
- Cyclic de-hypoxanthine futalosine -> 1,4-Dihydroxy-2-naphthoate + D-Glyceraldehyde in the cytosol. 1,4-dihydroxy-6-naphthoate synthase, encoded by WP_035261711.1.
- 4-Amino-5-hydroxymethyl-2-methylpyrimidine + CTP -> 4-Amino-2-methyl-5-phosphomethylpyrimidine + CDP + H+ in the cytosol. Hydroxymethylpyrimidine kinase (CTP), encoded by WP_084031996.1.
- 4-Amino-5-hydroxymethyl-2-methylpyrimidine + UTP -> 4-Amino-2-methyl-5-phosphomethylpyrimidine + H+ + UDP in the cytosol. Hydroxymethylpyrimidine kinase (UTP), encoded by WP_084031996.1.
- 4-Amino-5-hydroxymethyl-2-methylpyrimidine + GTP -> 4-Amino-2-methyl-5-phosphomethylpyrimidine + GDP + H+ in the cytosol. Hydroxymethylpyrimidine kinase (GTP), encoded by WP_084031996.1.
- FADH2 + H+ + 5,10-Methylenetetrahydrofolate -> 5-Methyltetrahydrofolate + FAD in the cytosol. 5,10-methylenetetrahydrofolate reductase (FADH2) (EC 1.7.99.5), no gene assigned.
- D-4'-Phosphopantothenate + CTP + L-Cysteine -> N-((R)-4-Phosphopantothenoyl)-L-cysteine + CDP + H+ + Phosphate in the cytosol. Phosphopantothenate-cysteine ligase (EC 6.3.2.5), encoded by WP_028572960.1.
- 2 S-Adenosyl-L-methionine + Coproporphyrinogen III + 2 NADPH + 2 Ferredoxin (oxidized form 4:2) -> 2 CO2 + 2 5'-Deoxyadenosine + 2 H+ + 2 L-Methionine + 2 NADP+ + Protoporphyrinogen IX + 2 Ferredoxin (reduced form 4:2) in the cytosol. Oxygen Independent coproporphyrinogen-III oxidase, encoded by WP_051434524.1.
- 2-C-methyl-D-erythritol 2,4-cyclodiphosphate + H+ + Ferredoxin (reduced form 4:2) -> 1-hydroxy-2-methyl-2-(E)-butenyl 4-diphosphate + H2O + Ferredoxin (oxidized form 4:2) in the cytosol. 2C-methyl-D-erythritol 2,4 cyclodiphosphate dehydratase, encoded by WP_028572637.1.